# Xylene degradation - Nocardia farcinica IFM 10152
KEGG pathway nfa00622
Organism: Nocardia farcinica IFM 10152 (Prokaryotes > Bacteria > Actinomycetota > Nocardia)
The steps and any description are KEGG's general ones. This genome's genes are matched to them by orthology.
Class: Metabolism > Xenobiotics biodegradation and metabolism

Reactions
* 4-Methylbenzyl alcohol => p-Tolualdehyde. 4-Methylbenzyl alcohol + NAD+ <=> p-Tolualdehyde + NADH + H+ (R05282, EC 1.1.1.90). Catalysed by aryl-alcohol dehydrogenase: NFA_25980.
* 2-Methylbenzyl alcohol => 2-Methylbenzaldehyde. 2-Methylbenzyl alcohol + NAD+ <=> 2-Methylbenzaldehyde + NADH + H+ (R05348, EC 1.1.1.90). Catalysed by aryl-alcohol dehydrogenase: NFA_25980.
* 3-Methylbenzyl alcohol => 3-Methylbenzaldehyde. 3-Methylbenzyl alcohol + NAD+ <=> 3-Methylbenzaldehyde + NADH + H+ (R05347, EC 1.1.1.90). Catalysed by aryl-alcohol dehydrogenase: NFA_25980.
* 2-Hydroxy-2,4-pentadienoate => 4-Hydroxy-2-oxopentanoate. 2-Hydroxy-2,4-pentadienoate + H2O <=> 4-Hydroxy-2-oxopentanoate (R02601, EC 4.2.1.80). Catalysed by 2-keto-4-pentenoate hydratase: NFA_30420, NFA_33180, NFA_4650.
* 4-Hydroxy-2-oxopentanoate => Pyruvate + Acetaldehyde. Acetaldehyde + Pyruvate <=> 4-Hydroxy-2-oxopentanoate (R00750, EC 4.1.3.39). Catalysed by 4-hydroxy 2-oxovalerate aldolase: NFA_30510, NFA_33200, NFA_4670.
* Acetaldehyde <=> Acetyl-CoA. Acetaldehyde + CoA + NAD+ <=> Acetyl-CoA + NADH + H+ (R00228, EC 1.2.1.10). Catalysed by acetaldehyde dehydrogenase: NFA_30500, NFA_33190, NFA_4660.
* 2-Hydroxy-5-methyl-cis,cis-muconic semialdehyde => 2-Hydroxy-5-methyl-cis,cis-muconate. 2-Hydroxy-5-methyl-cis,cis-muconic semialdehyde + NAD+ + H2O <=> 2-Hydroxy-5-methyl-cis,cis-muconate + NADH + H+ (R05353, EC 1.2.1.85). Catalysed by aminomuconate-semialdehyde/2-hydroxymuconate-6-semialdehyde dehydrogenase: NFA_30520.
* 2-Hydroxy-5-methyl-cis,cis-muconate <=> 2-Oxo-5-methyl-cis-muconate (R05389, EC 5.3.2.6). Catalysed by 4-oxalocrotonate tautomerase: NFA_30440.
* 2-Oxo-5-methyl-cis-muconate => 2-Hydroxy-cis-hex-2,4-dienoate. 2-Oxo-5-methyl-cis-muconate <=> 2-Hydroxy-cis-hex-2,4-dienoate + CO2 (R05374, EC 4.1.1.77). Catalysed by 2-oxo-3-hexenedioate decarboxylase: NFA_30430.
